Carbohydrate-active enzymes of one genome, by CAZy family (JGI protein ids).
Glycoside Hydrolases (GH) in 269 proteins; GlycosylTransferases (GT) in 92 proteins; Polysaccharide Lyases (PL) in 36 proteins; Carbohydrate Esterases (CE) in 25 proteins; Auxiliary Activitys (AA) in 103 proteins; Carbohydrate-Binding Modules (CBM) in 81 proteins

GH1 (2): 3692; 1847
GH2 (5): 10615; 8975; 6255; 9891; 6342
GH3 (22): 926; 7781; 9420; 7524; 8368; 1157; 4596; 8678; 1664; 5644; 5517; 10301; 6217; 353; 9552; 8974; 2090; 2778; 1364; 2324; 4877; 8680
GH5 (16): 207; 3738; 8307; 2645; 8257; 2373; 5764; 6946; 9356; 2516; 7676; 7207; 2372; 5408; 57; 3307
GH5+CBM1 (1): 3519
GH6 (4): 3398; 9929; 8089; 1926
GH7 (6): 90; 248; 3828; 1027; 7000; 8069
GH7+CBM1 (1): 8599
GH10 (2): 5755; 1402
GH10+CBM1 (1): 3972
GH11 (10): 1266; 776; 439; 10399; 2810; 7553; 1064; 3056; 86; 7731
GH12 (3): 3859; 1567; 2481
GH13 (5): 1335; 9906; 7288; 5607; 6469
GH13+GH133 (1): 7019
GH15 (1): 6196
GH15+CBM20 (1): 9927
GH16 (17): 4681; 3275; 8383; 10341; 8505; 7311; 5878; 8718; 8619; 7225; 5512; 1411; 640; 4062; 7414; 3508; 8236
GH17 (5): 8851; 5738; 5309; 6452; 9840
GH18 (12): 1716; 886; 1091; 9677; 5850; 6307; 10605; 6094; 4818; 4402; 8223; 10637
GH18+CBM50 (1): 1081
GH20 (2): 7814; 3757
GH24 (1): 41
GH27 (2): 6375; 2317
GH27+CBM1 (1): 3374
GH28 (5): 1145; 8237; 2; 416; 7500
GH29 (2): 358; 1048
GH31 (8): 9681; 2345; 7796; 4416; 2076; 9554; 75; 8679
GH32 (6): 18; 2174; 16; 1076; 2173; 7921
GH32+CBM38+CBM38+GH32+GH32 (2): 10589; 9941
GH35 (3): 756; 268; 6931
GH36 (2): 8061; 5118
GH37 (2): 6662; 10354
GH38 (1): 9205
GH43 (9): 9363; 1552; 5608; 374; 1553; 7315; 3362; 6933; 4592
GH43+CBM35 (1): 4830
GH43+CBM42 (1): 10701
GH43+CBM6+CBM1 (1): 1746
GH43+CBM91 (5): 9963; 4853; 8084; 4441; 692
GH43+CBMnc (2): 6663; 8931
GH45 (2): 2654; 9866
GH47 (9): 7479; 4424; 6761; 3741; 10153; 8275; 7287; 4034; 1214
GH51 (2): 9423; 7776
GH53 (1): 4109
GH55 (5): 7530; 936; 10561; 5891; 1652
GH62 (1): 9386
GH62+CBM1 (1): 2217
GH63 (1): 9698
GH64 (3): 7224; 10150; 8958
GH67 (1): 1140
GH71 (1): 2541
GH72 (3): 8314; 5959; 6855
GH72+CBM43 (1): 1470
GH74+CBM1 (1): 6345
GH76 (6): 2706; 5872; 6547; 8714; 2263; 8129
GH78 (4): 717; 715; 1039; 9055
GH81 (1): 9164
GH92 (2): 4949; 1907
GH94 (1): 5510
GH95 (1): 769
GH105 (2): 1135; 4826
GH114 (1): 9900
GH115 (4): 2536; 8828; 9168; 7498
GH125 (1): 7905
GH128 (3): 4504; 67; 10310
GH131 (2): 5565; 5529
GH132 (2): 2927; 8998
GH134 (1): 782
GH135 (1): 10103
GH146 (1): 4828
GH152 (1): 8344
GH154 (2): 9696; 9045
GH162 (1): 3694
GH172 (1): 2176
GHnc (9): 5969; 4519; 5569; 1621; 8005; 1635; 3702; 6268; 9878
GT1 (13): 3458; 5410; 3484; 1040; 2797; 5091; 311; 2577; 4283; 2638; 2866; 6362; 2809
GT2 (14): 9091; 4729; 10536; 7920; 6427; 9079; 4897; 4236; 9240; 447; 5459; 10156; 9078; 4896
GT3 (1): 2396
GT4 (5): 333; 3553; 3291; 9472; 3959
GT8 (7): 4433; 3065; 8812; 5610; 5940; 9280; 978
GT15 (4): 6988; 9625; 4625; 1163
GT20 (3): 3618; 3330; 2361
GT21 (1): 9651
GT22 (4): 3231; 5427; 3157; 6471
GT24 (1): 5317
GT31 (2): 2890; 1202
GT32 (2): 5443; 975
GT33 (1): 10143
GT34 (2): 6561; 3260
GT35 (1): 8121
GT39 (3): 1980; 7474; 1243
GT41 (1): 9993
GT48 (2): 5304; 5385
GT50 (1): 9821
GT57 (2): 5236; 7851
GT58 (1): 6981
GT59 (1): 6994
GT62 (3): 5972; 10249; 9180
GT64 (1): 8553
GT66 (1): 8438
GT69 (1): 2310
GT76 (1): 10160
GT90 (5): 7819; 1829; 50; 9892; 5046
GTnc (8): 2875; 2674; 5879; 4274; 7413; 9893; 9774; 446
PL1 (16): 8419; 9973; 7753; 10279; 6340; 103; 4870; 4587; 9052; 9350; 956; 2068; 9649; 1061; 104; 2660
PL3 (10): 1343; 258; 415; 5726; 4840; 2200; 2216; 708; 2565; 1495
PL4 (2): 8510; 2542
PL9 (4): 1766; 4831; 10079; 10080
PL26 (1): 3975
PL42 (1): 9825
CE1 (3): 3937; 3827; 1316
CE1+CBM1 (1): 983
CE2 (1): 8220
CE3 (1): 1024
CE3+CBM1 (1): 1047
CE4 (2): 133; 2586
CE4+CBM18 (1): 4895
CE5 (5): 1038; 10529; 4758; 6508; 1195
CE5+CBM1 (1): 3404
CE8 (2): 3836; 6817
CE9 (1): 8677
CE12 (3): 4748; 3717; 6773
CE16 (1): 7352
AA1 (4): 4209; 5613; 8769; 5638
AA2 (5): 5256; 6444; 10531; 4887; 8086
AA3 (20): 468; 7688; 1026; 10038; 1383; 7301; 1670; 3861; 1215; 1281; 10702; 1643; 947; 7695; 9536; 704; 1613; 689; 1339; 1183
AA5 (4): 883; 4166; 3840; 4205
AA6 (1): 5056
AA7 (1): 7355
AA8 (2): 6810; 273
AA8+AA12 (1): 10036
AA8+AA3 (2): 1923; 10104
AA8+AA3+CBM1 (2): 7730; 6065
AA9 (35): 1447; 392; 2273; 5466; 556; 7313; 707; 3322; 8962; 4871; 4427; 10281; 6932; 8212; 2376; 1319; 407; 3137; 6326; 3317; 4732; 9357; 4793; 45; 4670; 6699; 5282; 1284; 1611; 2486; 3070; 3830; 1573; 10599; 942
AA9+CBM1 (8): 988; 76; 5606; 1668; 10519; 2635; 543; 10580
AA11 (4): 1219; 9493; 8538; 10503
AA12 (2): 2982; 4071
AA13+CBM20 (1): 6822
AA16 (3): 10571; 10545; 6968
AAnc (2): 7297; 2181
CBM1 (5): 7555; 5040; 2537; 772; 10361
CBM1+CE15 (1): 3055
CBM1+CE16 (1): 3963
CBM1+GH10 (1): 9422
CBM1+GH3 (1): 6934
CBM1+GH43+CBM91 (1): 423
CBM1+GH5 (2): 1748; 889
CBM1+GH6 (1): 1546
CBM1+PL1 (1): 1276
CBM1+PL3 (1): 10326
CBM18 (2): 1090; 1654
CBM18+CBM18+GH18 (1): 2491
CBM18+GH16 (1): 4618
CBM18+GH18 (1): 598
CBM21 (1): 726
CBM32+AA5 (1): 4843
CBM35+GH26 (1): 1450
CBM38 (1): 15
CBM38+GH32 (2): 1304; 1075
CBM48 (1): 9902
CBM48+GH13 (1): 8891
CBM50 (5): 10193; 2009; 9107; 10477; 2489
CBM50+CBM18+GH18 (1): 10587
CBM50+CBM50 (2): 351; 10638
CBM50+CBM50+CBM18+GH18 (2): 2626; 10554
CBM50+GH18 (1): 499
CBMnc (1): 9709

The entry described above is Stachybotrys chlorohalonata IBT 40285 (Stachl1).